5-phospho-alpha-D-ribose 1-diphosphate biosynthesis in Calidris pygmaea

Class: Metabolic intermediate biosynthesis. Proteins placed by automatic annotation (unreviewed entries).

Sub-pathway: 5-phospho-alpha-D-ribose 1-diphosphate from D-ribose 5-phosphate (route I)
Step 1 of 1: ribose-phosphate diphosphokinase (EC 2.7.6.1). Genes: ENSCPGG00000005960.1 (A0A8C3JG88)
  D-ribose 5-phosphate + ATP = 5-phospho-alpha-D-ribose 1-diphosphate + AMP + H(+) [RHEA:15609]

Not placed at a step:
Other members. Genes: ENSCPGG00000006631.1 (A0A8C3JKW2)
